3-phosphoinositide biosynthesis

Organism: Zea mays Il14H
Source: MaizeGDB_E2P2_Il14H E2P2 pathway table (computationally predicted pathway/genome database)

Identifier: PWY-6352
Synonyms: phosphatidylinositol-3,4-bisphosphate biosynthesis; phosphatidylinositol 3-phosphate biosynthesis; phosphatidylinositol-3,4,5-triphosphate biosynthesis
Pathway class: Phospholipid Biosynthesis
Linked pathways: myo-inositol -> myo-inositol biosynthesis
Evidence in the reference record: computational

Summary (from the reference record of this pathway):
Phosphoinositides play a key role in signal transduction in the eukaryotic cell, transmitting signals from the cell surface to modulate intracellular processes. One well known phosphoinositide pathway produces the secondary messengers D-myo-inositol (1,4,5)-trisphosphate and diacylglycerol and is described in D-myo-inositol (1,4,5)-trisphosphate biosynthesis.

The 3-phosphoinositide pathway described here is another one of the major pathways of intracellular signal transduction. At the center of this pathway are the phosphatidylinositol 3-kinases (PI 3-kinases), enzymes that produce the monophosphate phosphatidylinositol 3-phosphate, the bisphosphate phosphatidylinositol 3,4-bisphosphate and the trisphosphate phosphatidylinositol 3,4,5-trisphosphate, all important compounds in signaling cascades that influences a wide variety of cellular functions.

The 3-phosphoinositide pathway has been implicated in growth factor-dependent mitogenesis, membrane ruffling and glucose uptake, cell proliferation, oncogenic transformation, cell survival, cell migration, and intracellular protein trafficking. [PMID 8086005]. Some of the products of the PI 3-kinases, namely phosphatidylinositol 3,4-bisphosphate and the trisphosphate phosphatidylinositol 3,4,5-trisphosphate, are almost absent in quiescent cells but are produced rapidly upon stimulation by a variety of factors, suggesting a likely function as second messengers. In addition, these compounds do not seem to be substrates for phospholipases C [PMID 2553693], and it has been proposed that they may act via the activation of certain protein kinases such as Akt/RAC/PKB and certain protein kinase C isoforms [PMID 8181054, 7798235].

The enzymes responsible for the generation of 3' phosphoinositides, phosphatidylinositol 3-kinases, have been assigned to three classes based on structural similarity, substrate specificity, and probable mechanism of activation [PMID 9247130].

Class I is composed of heterodimeric enzymes, each containing one catalytic subunit, encoded by PIK3CA, PIK3CB, PIK3CG or PIK3CD, and one regulatory subunit, encoded by PIK3R1, PIK3R2, PIK3R3, PIK3R5 or PIK3R6. Even though all class I enzymes can phosphorylate in vitro phosphatidylinositol, a 1-phosphatidyl-1D-myo-inositol 4-phosphate and a 1-phosphatidyl-1D-myo-inositol 4,5-bisphosphate, only the later is beleived to be the in vivo substrate (EC 2.7.1.153).

Class II enzymes are monomeric proteins that are distinguished by a carboxy-terminal C2 (CalB) Ca2+-binding domain [PMID 9632630], and are encoded by PIK3C2A, PIK3C2B and PIK3C2G. They accept several types of substrates, and are the only mammalian enzyme thought to catalyze EC 2.7.1.154.

Class III enzymes are heterodimeric, composed of a catalytic subunit (PIK3C3) and a regulatory subunit (PIK3R4). These enzymes, which are homologs of the yeast Vps34p protein, can only phosphorylate an L-1-phosphatidyl-inositol (EC 2.7.1.137).

Reaction steps:
1. a CDP-diacylglycerol + myo-inositol => a 1-phosphatidyl-1D-myo-inositol + CMP + H+ (EC 2.7.8.11; 2.7.8.11-RXN)
   enzyme: CDP-diacylglycerol--inositol 3-phosphatidyltransferase, encoded by Zm00028ab281260, Zm00028ab400020
2. a 1-phosphatidyl-1D-myo-inositol + ATP => a 1-phosphatidyl-1D-myo-inositol 3-phosphate + ADP + H+ (EC 2.7.1.137; 1-PHOSPHATIDYLINOSITOL-3-KINASE-RXN)
   enzyme: phosphatidylinositol 3-kinase, encoded by Zm00028ab183410, Zm00028ab299210, Zm00028ab415900
3. a 1-phosphatidyl-1D-myo-inositol 3-phosphate + ATP => 1-phosphatidyl-1D-myo-inositol 3,5-bisphosphate + ADP + H+ (EC 2.7.1.150; 2.7.1.150-RXN)
   enzyme: 1-phosphatidylinositol-3-phosphate 5-kinase, encoded by Zm00028ab019430, Zm00028ab036500, Zm00028ab042480, Zm00028ab077480, Zm00028ab114610, Zm00028ab149490, Zm00028ab179650, Zm00028ab182180, Zm00028ab236830, Zm00028ab267630, Zm00028ab288130, Zm00028ab320450
   follows step 4
4. 1-phosphatidyl-1D-myo-inositol 3,5-bisphosphate + H2O => a 1-phosphatidyl-1D-myo-inositol 3-phosphate + phosphate (EC 3.1.3; RXN-10938)
   no enzyme is linked to this step in the database
5. a 1-phosphatidyl-1D-myo-inositol + ATP => a 1-phosphatidyl-1D-myo-inositol 4-phosphate + ADP + H+ (EC 2.7.1.67; 1-PHOSPHATIDYLINOSITOL-KINASE-RXN)
   enzyme: 1-phosphatidylinositol 4-kinase, encoded by Zm00028ab027530, Zm00028ab033910, Zm00028ab103480, Zm00028ab131480, Zm00028ab173620, Zm00028ab185250, Zm00028ab185270, Zm00028ab222540, Zm00028ab233990, Zm00028ab285470, Zm00028ab324260, Zm00028ab326940, Zm00028ab331280, Zm00028ab331290, Zm00028ab334900, Zm00028ab334910, Zm00028ab338530, Zm00028ab338540, Zm00028ab341570, Zm00028ab354220, Zm00028ab360570, Zm00028ab361900, Zm00028ab390590, Zm00028ab392410, Zm00028ab445640
   follows step 1
6. a 1-phosphatidyl-1D-myo-inositol 4-phosphate + ATP => a 1-phosphatidyl-1D-myo-inositol 4,5-bisphosphate + ADP + H+ (EC 2.7.1.68; 2.7.1.68-RXN)
   enzyme: 1-phosphatidylinositol-4-phosphate 5-kinase, encoded by Zm00028ab011590, Zm00028ab017660, Zm00028ab017670, Zm00028ab023870, Zm00028ab038550, Zm00028ab045240, Zm00028ab054910, Zm00028ab055090, Zm00028ab094630, Zm00028ab102470, Zm00028ab112940, Zm00028ab128890, Zm00028ab145460, Zm00028ab181640, Zm00028ab222800, Zm00028ab226980, Zm00028ab235570, Zm00028ab298100, Zm00028ab323110, Zm00028ab329060, Zm00028ab338370, Zm00028ab343680, Zm00028ab400940, Zm00028ab404480
7. a 1-phosphatidyl-1D-myo-inositol 4,5-bisphosphate + ATP => 1-phosphatidyl-1D-myo-inositol 3,4,5-trisphosphate + ADP + H+ (EC 2.7.1.153; 2.7.1.153-RXN)
   no enzyme is linked to this step in the database
8. a 1-phosphatidyl-1D-myo-inositol 4-phosphate + ATP => a 1-phosphatidyl-1D-myo-inositol 3,4-bisphosphate + ADP + H+ (EC 2.7.1.154; 2.7.1.154-RXN)
   no enzyme is linked to this step in the database
   follows step 5

Genes (66): Zm00028ab281260, Zm00028ab400020, Zm00028ab183410, Zm00028ab299210, Zm00028ab415900, Zm00028ab019430, Zm00028ab036500, Zm00028ab042480, Zm00028ab077480, Zm00028ab114610, Zm00028ab149490, Zm00028ab179650, Zm00028ab182180, Zm00028ab236830, Zm00028ab267630, Zm00028ab288130, Zm00028ab320450, Zm00028ab027530, Zm00028ab033910, Zm00028ab103480, Zm00028ab131480, Zm00028ab173620, Zm00028ab185250, Zm00028ab185270, Zm00028ab222540, Zm00028ab233990, Zm00028ab285470, Zm00028ab324260, Zm00028ab326940, Zm00028ab331280, Zm00028ab331290, Zm00028ab334900, Zm00028ab334910, Zm00028ab338530, Zm00028ab338540, Zm00028ab341570, Zm00028ab354220, Zm00028ab360570, Zm00028ab361900, Zm00028ab390590, Zm00028ab392410, Zm00028ab445640, Zm00028ab011590, Zm00028ab017660, Zm00028ab017670, Zm00028ab023870, Zm00028ab038550, Zm00028ab045240, Zm00028ab054910, Zm00028ab055090, Zm00028ab094630, Zm00028ab102470, Zm00028ab112940, Zm00028ab128890, Zm00028ab145460, Zm00028ab181640, Zm00028ab222800, Zm00028ab226980, Zm00028ab235570, Zm00028ab298100, Zm00028ab323110, Zm00028ab329060, Zm00028ab338370, Zm00028ab343680, Zm00028ab400940, Zm00028ab404480
